# Carotenoid biosynthesis - Tenacibaculum pacificus
KEGG pathway tpac00906
Organism: Tenacibaculum pacificus (Prokaryotes > Bacteria > Bacteroidota > Tenacibaculum)
Projected from a reference pathway through KEGG orthologs, so not all of it need apply to this organism.
Class: Metabolism > Metabolism of terpenoids and polyketides

Lycopene biosynthesis, geranylgeranyl-PP => lycopene (module M00097, complete in this genome)
1. Geranylgeranyl diphosphate => Prephytoene diphosphate. 2 Geranylgeranyl diphosphate <=> Diphosphate + Prephytoene diphosphate (R02065, EC 2.5.1.32). Catalysed by 15-cis-phytoene synthase: PG913_01865.
2. Prephytoene diphosphate => 15-cis-Phytoene. Prephytoene diphosphate <=> Diphosphate + 15-cis-Phytoene (R04218, EC 2.5.1.32). Catalysed by 15-cis-phytoene synthase: PG913_01865.
3. 15-cis-Phytoene => 15,9'-dicis-Phytofluene. Reaction R09653. No gene is listed for this step.
4. 15,9'-dicis-Phytofluene => 9,15,9'-tricis-zeta-Carotene. Reaction R09654. No gene is listed for this step.
5. 9,15,9'-tricis-zeta-Carotene => 9,9'-dicis-zeta-Carotene. Reaction R09655. No gene is listed for this step.
6. 9,9'-dicis-zeta-Carotene => 7,9,9'-tricis-Neurosporene. Reaction R09656. No gene is listed for this step.
7. 7,9,9'-tricis-Neurosporene => 7,9,7',9'-tetracis-Lycopene. Reaction R09658. No gene is listed for this step.
8. 7,9,7',9'-tetracis-Lycopene => Lycopene. Reaction R07512. No gene is listed for this step.
9. From the product of step 2: 15-cis-Phytoene => all-trans-Phytofluene. 15-cis-Phytoene + Acceptor <=> all-trans-Phytofluene + Reduced acceptor (R09692, EC 1.3.99.28, 1.3.99.29, 1.3.99.31). Catalysed by phytoene desaturase: crtI (PG913_01860).
10. all-trans-Phytofluene => all-trans-zeta-Carotene. all-trans-Phytofluene + Acceptor <=> all-trans-zeta-Carotene + Reduced acceptor (R04787, EC 1.3.99.28, 1.3.99.29, 1.3.99.31). Catalysed by phytoene desaturase: crtI.
11. all-trans-zeta-Carotene => all-trans-Neurosporene. all-trans-zeta-Carotene + Reduced acceptor + Oxygen <=> all-trans-Neurosporene + 2 H2O + Acceptor (R04798, EC 1.3.99.26, 1.3.99.28, 1.3.99.31). Catalysed by phytoene desaturase: crtI.
12. all-trans-Neurosporene => Lycopene. all-trans-Neurosporene + Reduced acceptor + Oxygen <=> Lycopene + Acceptor + 2 H2O (R04800, EC 1.3.99.26, 1.3.99.31). Catalysed by phytoene desaturase: crtI.

Zeaxanthin biosynthesis, lycopene => beta-carotene => zeaxanthin (module M01045, partly present)
1. Lycopene => gamma-Carotene. Reaction R05341. No gene is listed for this step.
2. gamma-Carotene => beta-Carotene. Reaction R03824. No gene is listed for this step.
3. beta-Carotene => beta-Cryptoxanthin. beta-Carotene + 2 Reduced ferredoxin + H+ + Oxygen <=> beta-Cryptoxanthin + 2 Oxidized ferredoxin + H2O (R07558, EC 1.14.15.24). Catalysed by beta-carotene 3-hydroxylase: PG913_01870.
4. beta-Cryptoxanthin => Zeaxanthin. beta-Cryptoxanthin + 2 Reduced ferredoxin + H+ + Oxygen <=> Zeaxanthin + 2 Oxidized ferredoxin + H2O (R07559, EC 1.14.15.24). Catalysed by beta-carotene 3-hydroxylase: PG913_01870.

Further reactions
* alpha-Carotene => Zeinoxanthin. alpha-Carotene + 2 Reduced ferredoxin + H+ + Oxygen <=> Zeinoxanthin + 2 Oxidized ferredoxin + H2O (R07530, EC 1.14.15.24). Catalysed by beta-carotene 3-hydroxylase: PG913_01870.
* Canthaxanthin => Phoenicoxanthin. Canthaxanthin + 2 Reduced ferredoxin + H+ + Oxygen <=> Phoenicoxanthin + 2 Oxidized ferredoxin + H2O (R07568, EC 1.14.15.24). Catalysed by beta-carotene 3-hydroxylase: PG913_01870.
* Phoenicoxanthin => Astaxanthin. Phoenicoxanthin + 2 Reduced ferredoxin + H+ + Oxygen <=> Astaxanthin + 2 Oxidized ferredoxin + H2O (R07572, EC 1.14.15.24). Catalysed by beta-carotene 3-hydroxylase: PG913_01870.
* Prephytoene diphosphate => 15-cis-Phytoene. Prephytoene diphosphate <=> all-trans-Phytoene + Diphosphate (R07270, EC 2.5.1.32). Catalysed by 15-cis-phytoene synthase: PG913_01865.
* alpha-Cryptoxanthin => Lutein. alpha-Cryptoxanthin + 2 Reduced ferredoxin + H+ + Oxygen <=> Lutein + 2 Oxidized ferredoxin + H2O (R07851, EC 1.14.15.24). Catalysed by beta-carotene 3-hydroxylase: PG913_01870.
* Echinenone => 3'-Hydroxyechinenone. Echinenone + 2 Reduced ferredoxin + H+ + Oxygen <=> 3'-Hydroxyechinenone + 2 Oxidized ferredoxin + H2O (R07561, EC 1.14.15.24). Catalysed by beta-carotene 3-hydroxylase: PG913_01870.
* 3'-Hydroxyechinenone => Adonixanthin. 3'-Hydroxyechinenone + 2 Reduced ferredoxin + H+ + Oxygen <=> Adonixanthin + 2 Oxidized ferredoxin + H2O (R07569, EC 1.14.15.24). Catalysed by beta-carotene 3-hydroxylase: PG913_01870.
* Echinenone => 3-Hydroxyechinenone. Echinenone + 2 Reduced ferredoxin + H+ + Oxygen <=> 3-Hydroxyechinenone + 2 Oxidized ferredoxin + H2O (R07562, EC 1.14.15.24). Catalysed by beta-carotene 3-hydroxylase: PG913_01870.
* 3-Hydroxyechinenone => Adonixanthin. 3-Hydroxyechinenone + 2 Reduced ferredoxin + H+ + Oxygen <=> Adonixanthin + 2 Oxidized ferredoxin + H2O (R07570, EC 1.14.15.24). Catalysed by beta-carotene 3-hydroxylase: PG913_01870.

Modules complete in this genome
* Lycopene biosynthesis, geranylgeranyl-PP => lycopene (M00097)
